Nucleotide-sugar metabolism in Pilibacter termitis

Class: Carbohydrate metabolism. Proteins placed by automatic annotation (unreviewed entries).

Member: UTP--glucose-1-phosphate uridylyltransferase (EC 2.7.7.9). Genes: SAMN02745116_02256 (A0A1T4QN52)
  alpha-D-glucose 1-phosphate + UTP + H(+) = UDP-alpha-D-glucose + diphosphate [RHEA:19889]
